Organism: Manihot esculenta
Source: MapMan bin assignment (MapMan store resource 540)

Genes assigned to this bin (1):
- LOC110601819 (beta-glucuronosyltransferase GlcAT14A)

MapMan bin: Cell wall organisation > hemicellulose > arabinogalactan > biosynthesis > beta-1,6-glucuronosyltransferase
Identifier: 21.2.5.1.3
Parent bin: Cell wall organisation > hemicellulose > arabinogalactan > biosynthesis
